One subsystem of Gut microbiome atlas model msp_0888, a genome-scale metabolic model of unclassified Muribaculaceae (metagenomic species pangenome msp_0888): 44 reactions.
The model file names no subsystems; reactions are grouped by the subsystem or pathway that their identifiers have in BiGG, VMH, KEGG or MetaCyc, so a group may be only a fragment of its pathway.

1. rxn00107, EC 2.7.4.6
   ATP + 2'-Deoxy-5-hydroxymethylcytidine-5'-diphosphate ⇌ ADP + 2'-Deoxy-5-hydroxymethylcytidine-5'-triphosphate  (cytosol)

2. ATP:nucleoside-diphosphate phosphatransferase, EC 2.7.4.6
   ATP + UDP ⇌ ADP + UTP  (cytosol)

3. UTP:cytidine 5'-phosphotransferase, EC 2.7.1.48
   UTP + Cytidine → UDP + CMP  (cytosol)

4. UTP:ammonia ligase(ADP-forming), EC 6.3.4.2
   ATP + NH3 + UTP ⇌ ADP + Phosphate + CTP + 2 H+  (cytosol)

5. ATP:nucleoside-diphosphate phosphatransferase, EC 2.7.4.6
   ATP + CDP ⇌ ADP + CTP  (cytosol)

6. UTP:ammonia ligase(ADP-forming), EC 6.3.4.2
   H2O + ATP + L-Glutamine + UTP → ADP + Phosphate + L-Glutamate + CTP + 2 H+  (cytosol)

7. UTP:uridine 5'-phosphotransferase, EC 2.7.1.48
   UTP + Uridine → UDP + UMP  (cytosol)

8. ATP:nucleoside-phosphate phosphotransferase, EC 2.7.4.4, 2.7.4.14, 2.7.4.22, 2.7.4.-
   ATP + UMP ⇌ ADP + UDP  (cytosol)

9. Uridine 5'-monophosphate phosphohydrolase, EC 3.1.3.5, 3.1.3.5
   H2O + UMP → Phosphate + H+ + Uridine  (cytosol)

10. ATP:uridine 5'-phosphotransferase, EC 2.7.1.48
   ATP + Uridine → ADP + UMP  (cytosol)

11. Orotidine-5'-phosphate carboxy-lyase, EC 4.1.1.23
   H+ + Orotidylic acid ⇌ CO2 + UMP  (cytosol)

12. GTP:uridine 5'-phosphotransferase, EC 2.7.1.48
   GTP + Uridine → GDP + UMP  (cytosol)

13. ITP:uridine 5'-phosphotransferase, EC 2.7.1.48
   ITP + Uridine → IDP + UMP  (cytosol)

14. Uridine:orthophosphate ribosyltransferase, EC 2.4.2.2, 2.4.2.3
   Phosphate + H+ + Uridine ⇌ Uracil + Ribose 1-phosphate  (cytosol)

15. UMP:pyrophosphate phosphoribosyltransferase, EC 2.4.2.9
   Uracil + PRPP → PPi + UMP  (cytosol)

16. deoxyuridine:orthophosphate 2-deoxy-D-ribosyltransferase, EC 2.4.2.1, 2.4.2.4, 2.4.2.23, 2.4.2.2
   Phosphate + H+ + Deoxyuridine ⇌ Uracil + deoxyribose-1-phosphate  (cytosol)

17. dGTP:uridine 5'-phosphotransferase, EC 2.7.1.48
   dGTP + Uridine → UMP + dGDP  (cytosol)

18. dUTP:uridine 5'-phosphotransferase, EC 2.7.1.48
   Uridine + dUTP → UMP + dUDP  (cytosol)

19. ATP:nucleoside-diphosphate phosphatransferase, EC 2.7.4.6
   ATP + dUDP ⇌ ADP + dUTP  (cytosol)

20. dUTP nucleotidohydrolase, EC 3.6.1.19, 3.6.1.23
   H2O + dUTP → PPi + dUMP  (cytosol)

21. 5'-nucleotidase (dUMP), EC 3.1.3.5, 3.1.3.5
   H2O + dUMP → Phosphate + H+ + Deoxyuridine  (cytosol)

22. ATP:deoxyuridine 5'-phosphotransferase, EC 2.7.1.21
   ATP + Deoxyuridine → ADP + dUMP  (cytosol)

23. dUTP:cytidine 5'-phosphotransferase, EC 2.7.1.48
   dUTP + Cytidine → CMP + dUDP  (cytosol)

24. Ribonucleotide reductase: UTP, EC 1.17.4.2
   UTP + trdrd → H2O + dUTP + trdox  (cytosol)

25. Cytidine-5'-monophosphate phosphohydrolase, EC 3.1.3.5, 3.1.3.5
   H2O + CMP → Phosphate + H+ + Cytidine  (cytosol)

26. ATP:cytidine 5'-phosphotransferase, EC 2.7.1.48
   ATP + Cytidine → ADP + CMP  (cytosol)

27. GTP:cytidine 5'-phosphotransferase, EC 2.7.1.48
   GTP + Cytidine → GDP + CMP  (cytosol)

28. ITP:cytidine 5'-phosphotransferase, EC 2.7.1.48
   ITP + Cytidine → CMP + IDP  (cytosol)

29. Cytidine aminohydrolase, EC 3.5.4.5
   H2O + H+ + Cytidine → NH3 + Uridine  (cytosol)

30. dGTP:cytidine 5'-phosphotransferase, EC 2.7.1.48
   dGTP + Cytidine → CMP + dGDP  (cytosol)

31. ATP:CMP phosphotransferase, EC 2.7.4.14
   ATP + CMP ⇌ ADP + CDP  (cytosol)

32. Carbon-dioxide:L-glutamine amido-ligase (ADP-forming,, EC 6.3.5.5
   H2O + 2 ATP + L-Glutamine + H2CO3 → 2 ADP + Phosphate + L-Glutamate + H+ + Carbamoylphosphate  (cytosol)

33. Carbamoyl-phosphate:L-aspartate carbamoyltransferase, EC 2.1.3.2
   L-Aspartate + Carbamoylphosphate → Phosphate + 2 H+ + N-Carbamoyl-L-aspartate  (cytosol)

34. (S)-Dihydroorotate amidohydrolase, EC 3.5.2.3
   H2O + S-Dihydroorotate ⇌ H+ + N-Carbamoyl-L-aspartate  (cytosol)

35. (S)-Dihydroorotate:(acceptor) oxidoreductase, EC 1.3.1.14, 1.3.99.11, 1.3.3.2
   NADH + H+ + Orotate → NAD + S-Dihydroorotate  (cytosol)

36. Orotidine-5'-phosphate:pyrophosphate phosphoribosyltransferase, EC 2.4.2.10
   PRPP + Orotate → PPi + Orotidylic acid  (cytosol)

37. ATP:dTMP phosphotransferase, EC 2.7.4.12, 2.7.4.9
   ATP + dTMP ⇌ ADP + dTDP  (cytosol)

38. Deoxycytidine aminohydrolase, EC 3.5.4.14, 3.5.4.5
   H2O + H+ + Deoxycytidine → NH3 + Deoxyuridine  (cytosol)

39. 2',3'-Cyclic UMP 3'-nucleotidohydrolase, EC 3.1.4.16
   H2O + 2',3'-Cyclic UMP → 3'-UMP  (cytosol)

40. Uridine 3'-monophosphate phosphohydrolase, EC 3.1.3.6
   H2O + 3'-UMP → Phosphate + H+ + Uridine  (cytosol)

41. 2',3'-Cyclic CMP 3'-nucleotidohydrolase, EC 3.1.4.16
   H2O + 2',3'-Cyclic CMP → 3'-CMP  (cytosol)

42. Cytidine 3'-phosphate phosphohydrolase, EC 3.1.3.6
   H2O + 3'-CMP → Phosphate + H+ + Cytidine  (cytosol)

43. TRDR, EC 1.6.4.5, 1.8.1.9
   NADP + trdrd → NADPH + H+ + trdox  (cytosol)

44. 2'-Deoxyuridine 5'-diphosphate:oxidized-thioredoxin, EC 1.17.4.1
   UDP + trdrd → H2O + dUDP + trdox  (cytosol)

Subsystem: Pyrimidine metabolism